Organism: Oxalicibacterium solurbis. Proteins placed by automatic annotation (unreviewed entries).

Member: dTDP-4-dehydrorhamnose 3,5-epimerase (EC 5.1.3.13). Genes: rfbC-1 (GCM10011430_16210, A0A8J3B0L9)
  dTDP-4-dehydro-6-deoxy-alpha-D-glucose = dTDP-4-dehydro-beta-L-rhamnose [RHEA:16969]
Member: dTDP-4-dehydrorhamnose reductase (EC 1.1.1.133). Genes: GCM10011430_16220 (A0A8J3F660)
  dTDP-beta-L-rhamnose + NADP(+) = dTDP-4-dehydro-beta-L-rhamnose + NADPH + H(+) [RHEA:21796]

Pathway: dTDP-L-rhamnose biosynthesis (carbohydrate biosynthesis) in Oxalicibacterium solurbis.
